Organism: Elaeis guineensis. Proteins placed by automatic annotation (unreviewed entries).

Member: glycine transaminase (EC 2.6.1.4); alanine--glyoxylate transaminase (EC 2.6.1.44). Genes: LOC105050532 (A0A6I9RMM8)
  glycine + 2-oxoglutarate = glyoxylate + L-glutamate [RHEA:14089]
  glyoxylate + L-alanine = glycine + pyruvate [RHEA:24248]
Member: alanine transaminase (EC 2.6.1.2). Genes: LOC105041987 (A0A6I9R3U8), LOC105058582 (A0A6I9SAG8), LOC105056662 (A0A6I9SCQ3), LOC105050532 (A0A8N4F9C7)
  L-alanine + 2-oxoglutarate = pyruvate + L-glutamate [RHEA:19453]
Member: alanine--glyoxylate transaminase (EC 2.6.1.44); glycine transaminase (EC 2.6.1.4). Genes: LOC105049882 (A0A6I9RK92)
  glyoxylate + L-alanine = glycine + pyruvate [RHEA:24248]
  glycine + 2-oxoglutarate = glyoxylate + L-glutamate [RHEA:14089]
Other members. Genes: LOC105041987 (A0A6I9QYE6), LOC105056662 (A0A8N4F3C2)

Pathway: C4 acid pathway (photosynthesis) in Elaeis guineensis.
